L-serine biosynthesis in Shewanella piezotolerans WP3

Class: Amino-acid biosynthesis. Proteins placed by automatic annotation (unreviewed entries).

Sub-pathway: L-serine from 3-phospho-D-glycerate
Step 1 of 3: phosphoglycerate dehydrogenase (EC 1.1.1.95); 2-oxoglutarate reductase (EC 1.1.1.399). Genes: swp_4448 (B8CTI2)
  (2R)-3-phosphoglycerate + NAD(+) = 3-phosphooxypyruvate + NADH + H(+) [RHEA:12641]
  (R)-2-hydroxyglutarate + NAD(+) = 2-oxoglutarate + NADH + H(+) [RHEA:49612]
Step 3 of 3: phosphoserine phosphatase (EC 3.1.3.3). Genes: swp_1234 (B8CKI9)
  O-phospho-D-serine + H2O = D-serine + phosphate [RHEA:24873]
  O-phospho-L-serine + H2O = L-serine + phosphate [RHEA:21208]
